AGORA2 Pseudobutyrivibrio ruminis AD2017: Vitamin B6 metabolism
Organism: Pseudobutyrivibrio ruminis AD2017
6 reactions and 4 genes.
Reactions are grouped by the subsystem they have in other AGORA2 strains.

1. Erythrose 4-phosphate dehydrogenase, EC 1.2.1.72
   D-Erythrose 4-phosphate + Water + Nicotinamide adenine dinucleotide <=> 4-Phospho-D-erythronate + 2 proton + Nicotinamide adenine dinucleotide - reduced  (cytoplasm)
   Genes: g.208698.CDS.1389

2. O-Phospho-4-hydroxy-L-threonine:2-oxoglutarate aminotransferase, EC 2.6.1.52
   L-glutamate + 2-Oxo-3-hydroxy-4-phosphobutanoate <=> 2-Oxoglutarate + O-Phospho-4-hydroxy-L-threonine  (cytoplasm)
   Genes: g.208698.CDS.2216

3. 4-Hydroxy-L-threonine synthase, EC 4.2.3.1
   Water + O-Phospho-4-hydroxy-L-threonine => 4-Hydroxy-L-threonine + hydrogenphosphate  (cytoplasm)
   Genes: g.208698.CDS.234

4. Pyridoxamine Kinase, EC 2.7.1.35
   ATP + Pyridoxamine => ADP + proton + Pyridoxamine 5-phosphate  (cytoplasm)
   Genes: g.208698.CDS.1717

5. Pyridoxal Kinase, EC 2.7.1.35
   ATP + Pyridoxal => ADP + proton + Pyridoxal 5-phosphate  (cytoplasm)
   Genes: g.208698.CDS.1717

6. Pyridoxine Kinase, EC 2.7.1.35
   ATP + Pyridoxine => ADP + proton + Pyridoxine 5-phosphate  (cytoplasm)
   Genes: g.208698.CDS.1717

Genes: g.208698.CDS.234, g.208698.CDS.1389, g.208698.CDS.2216, g.208698.CDS.1717